Ectoine biosynthesis in Marinomonas rhizomae

Class: Amine and polyamine biosynthesis. Proteins placed by automatic annotation (unreviewed entries).

Sub-pathway: L-ectoine from L-aspartate 4-semialdehyde
Step 1 of 3: diaminobutyrate--2-oxoglutarate transaminase (EC 2.6.1.76). Genes: DFP80_108194 (A0A366J6Q8)
  L-2,4-diaminobutanoate + 2-oxoglutarate = L-aspartate 4-semialdehyde + L-glutamate [RHEA:11160]
Step 2 of 3: diaminobutyrate acetyltransferase (EC 2.3.1.178). Genes: ectA (DFP80_108193, A0A366J6D5)
  L-2,4-diaminobutanoate + acetyl-CoA = (2S)-4-acetamido-2-aminobutanoate + CoA + H(+) [RHEA:16901]
Step 3 of 3: ectoine synthase (EC 4.2.1.108). Genes: ectC (DFP80_108195, A0A366J9K2)
  (2S)-4-acetamido-2-aminobutanoate = L-ectoine + H2O [RHEA:17281]
